Organism: Mus musculus (translated from human by orthology)

Regulation collected from pathway and interaction resources:
E2f4 (Transcription factor E2F4) regulates transcription of [this gene product] [HTRIdb; PMID 17531812]
Foxp3 (Forkhead box protein P3) regulates transcription of [this gene product] [HTRIdb; PMID 20554955]
Binding partners, no direction known: Mettl3 [DIP, HINT, IntAct; PMID 24316715, 24394384, 27281194, 26496610, 27373337, 27627798, 29507755, 32159918, 33902106, 33961781, 34237194, 34431664, 37548590, 38470714]

Target: Mettl14
Identifier: Q3UIK4
Protein name: N(6)-adenosine-methyltransferase non-catalytic subunit METTL14